Organism: Davidia involucrata
Source: MapMan bin assignment (PLAZA 5.0)

Genes assigned to this bin (4):
Dinv08567, Dinv10590, Dinv21771, Dinv40124

MapMan bin: Solute transport > channels > mechanosensitive cation channel (MCA)
Identifier: 24.3.6
Parent bin: Solute transport > channels
